MapMan bin: Cell cycle organisation > cytokinesis > cell-plate formation > phragmoplastin-interacting factor (PHIP1)
Species: Allium sativum
Database: MapMan bin assignment (PLAZA 5.0)
Identifier: 13.4.2.7
Parent bin: Cell cycle organisation > cytokinesis > cell-plate formation

Genes assigned to this bin (3):
- Asa0G01284
- Asa2G05322
- Asa2G05690
